Thiamine metabolism in Klebsiella oxytoca ERR2221287
Subsystem of AGORA2 Klebsiella oxytoca ERR2221287, a genome-scale metabolic model of Klebsiella oxytoca ERR2221287, version 2.01. It holds 9 reactions and 9 genes.
Reactions are grouped by the subsystem they have in other AGORA2 strains.

1. 4-amino-5-hydroxymethyl-2-methylpyrimidine synthetase (AHMMPS)
   5-amino-1-(5-phospho-D-ribosyl)imidazole + H2O -> 4-Amino-5-hydroxymethyl-2-methylpyrimidine + glycolaldehyde + 0.5 O2 + phosphate  (cytoplasm)
   Genes: ERR2221287.contigs.RAST.CDS.156

2. hydroxymethylpyrimidine kinase (ATP) (HMPK1), EC 2.7.1.49
   4-Amino-5-hydroxymethyl-2-methylpyrimidine + ATP -> 4-Amino-2-methyl-5-phosphomethylpyrimidine + ADP + H+  (cytoplasm)
   Genes: ERR2221287.contigs.RAST.CDS.2118

3. phosphomethylpyrimidine kinase (PMPK), EC 2.7.4.7
   4-Amino-2-methyl-5-phosphomethylpyrimidine + ATP -> 2-Methyl-4-amino-5-hydroxymethylpyrimidine diphosphate + ADP  (cytoplasm)
   Genes: ERR2221287.contigs.RAST.CDS.2118

4. thiamine-phosphate diphosphorylase (TMPPP), EC 2.5.1.3
   2-Methyl-4-amino-5-hydroxymethylpyrimidine diphosphate + 4-Methyl-5-(2-phosphoethyl)-thiazole + H+ -> Diphosphate + Thiamin monophosphate  (cytoplasm)
   Genes: ERR2221287.contigs.RAST.CDS.157

5. thiamine-phosphate kinase (TMPK), EC 2.7.4.16
   ATP + Thiamin monophosphate -> ADP + Thiamine diphosphate  (cytoplasm)
   Genes: ERR2221287.contigs.RAST.CDS.2890

6. 4-amino-2-methyl-5-phosphomethylpyrimidine synthetase (AMPMS2)
   5-amino-1-(5-phospho-D-ribosyl)imidazole + H2O + NAD+ -> 4-Amino-2-methyl-5-phosphomethylpyrimidine + 2 Formate + 3 H+ + NADH  (cytoplasm)

7. hydroxyethylthiazole kinase (HETZK), EC 2.7.1.50
   4-Methyl-5-(2-hydroxyethyl)-thiazole + ATP -> 4-Methyl-5-(2-phosphoethyl)-thiazole + ADP + H+  (cytoplasm)
   Genes: ERR2221287.contigs.RAST.CDS.2119

8. thiazole phosphate synthesis (THZPSN)
   ATP + L-cysteine + 1-deoxy-D-xylulose 5-phosphate + L-tyrosine -> 4-Hydroxy-benzyl alcohol + 4-Methyl-5-(2-phosphoethyl)-thiazole + L-alanine + AMP + CO2 + H2O + H+ + Diphosphate  (cytoplasm)
   Genes: ERR2221287.contigs.RAST.CDS.159 and unknown genes and ERR2221287.contigs.RAST.CDS.160 and ERR2221287.contigs.RAST.CDS.158 and unknown gene

9. thiamine kinase (TMK), EC 2.7.1.89
   ATP + Thiamin -> ADP + H+ + Thiamin monophosphate  (cytoplasm)
   Genes: ERR2221287.contigs.RAST.CDS.614